Organism: Nicotiana tomentosiformis
Source: PlantRegMap

Genes with the motif in their promoter (1196):
LOC104084499, LOC104084525, LOC104084556, LOC104084592, LOC104084623, LOC104084655, LOC104084661, LOC104084732, LOC104084764, LOC104084795, LOC104084848, LOC104084849, LOC104084924, LOC104084934, LOC104084946, LOC104085034, LOC104085101, LOC104085104, LOC104085137, LOC104085196, LOC104085317, LOC104085345, LOC104085357, LOC104085394, LOC104085416,
LOC104085508, LOC104085570, LOC104085615, LOC104085642, LOC104085673, LOC104085686, LOC104085725, LOC104085767, LOC104085804, LOC104085849, LOC104085862, LOC104085867, LOC104085868, LOC104085876, LOC104085907, LOC104085938, LOC104085956, LOC104086097, LOC104086132, LOC104086171, LOC104086175, LOC104086185, LOC104086197, LOC104086261, LOC104086305,
LOC104086306, LOC104086315, LOC104086325, LOC104086403, LOC104086436, LOC104086439, LOC104086509, LOC104086524, LOC104086526, LOC104086557, LOC104086561, LOC104086562, LOC104086606, LOC104086646, LOC104086665, LOC104086669, LOC104086670, LOC104086723, LOC104086729, LOC104086784, LOC104086803, LOC104086810, LOC104086855, LOC104086908, LOC104086935,
LOC104086953, LOC104086980, LOC104086983, LOC104086997, LOC104087009, LOC104087038, LOC104087082, LOC104087086, LOC104087109, LOC104087140, LOC104087156, LOC104087188, LOC104087196, LOC104087217, LOC104087282, LOC104087337, LOC104087345, LOC104087409, LOC104087469, LOC104087491, LOC104087521, LOC104087569, LOC104087578, LOC104087611, LOC104087618,
LOC104087629, LOC104087652, LOC104087656, LOC104087683, LOC104087689, LOC104087759, LOC104087766, LOC104087773, LOC104087803, LOC104087896, LOC104087937, LOC104088007, LOC104088015, LOC104088018, LOC104088094, LOC104088096, LOC104088161, LOC104088221, LOC104088255, LOC104088274, LOC104088331, LOC104088338, LOC104088349, LOC104088460, LOC104088461,
LOC104088533, LOC104088577, LOC104088604, LOC104088626, LOC104088709, LOC104088721, LOC104088799, LOC104088863, LOC104088906, LOC104088938, LOC104088949, LOC104088956, LOC104089014, LOC104089039, LOC104089050, LOC104089066, LOC104089075, LOC104089102, LOC104089224, LOC104089228, LOC104089262, LOC104089328, LOC104089385, LOC104089420, LOC104089446,
LOC104089452, LOC104089483, LOC104089498, LOC104089585, LOC104089594, LOC104089628, LOC104089688, LOC104089781, LOC104089799, LOC104089821, LOC104089825, LOC104089895, LOC104089926, LOC104089970, LOC104089976, LOC104089977, LOC104089979, LOC104089990, LOC104090096, LOC104090118, LOC104090132, LOC104090135, LOC104090145, LOC104090152, LOC104090161,
LOC104090171, LOC104090179, LOC104090184, LOC104090220, LOC104090309, LOC104090313, LOC104090339, LOC104090371, LOC104090376, LOC104090435, LOC104090446, LOC104090466, LOC104090586, LOC104090596, LOC104090631, LOC104090671, LOC104090731, LOC104090750, LOC104090763, LOC104090811, LOC104090899, LOC104090967, LOC104091051, LOC104091052, LOC104091078,
LOC104091088, LOC104091097, LOC104091136, LOC104091143, LOC104091149, LOC104091154, LOC104091169, LOC104091197, LOC104091242, LOC104091313, LOC104091315, LOC104091322, LOC104091336, LOC104091343, LOC104091427, LOC104091468, LOC104091483, LOC104091485, LOC104091559, LOC104091578, LOC104091591, LOC104091607, LOC104091629, LOC104091632, LOC104091641,
LOC104091661, LOC104091685, LOC104091717, LOC104091732, LOC104091733, LOC104091736, LOC104091752, LOC104091804, LOC104091809, LOC104091849, LOC104091852, LOC104092032, LOC104092053, LOC104092066, LOC104092078, LOC104092107, LOC104092173, LOC104092184, LOC104092206, LOC104092225, LOC104092230, LOC104092263, LOC104092270, LOC104092306, LOC104092323,
LOC104092335, LOC104092370, LOC104092442, LOC104092443, LOC104092471, LOC104092480, LOC104092522, LOC104092614, LOC104092678, LOC104092704, LOC104092730, LOC104092731, LOC104092777, LOC104092831, LOC104092916, LOC104092947, LOC104092987, LOC104093040, LOC104093124, LOC104093133, LOC104093221, LOC104093273, LOC104093286, LOC104093339, LOC104093340,
LOC104093351, LOC104093365, LOC104093422, LOC104093468, LOC104093512, LOC104093557, LOC104093577, LOC104093585, LOC104093647, LOC104093700, LOC104093728, LOC104093743, LOC104093761, LOC104093762, LOC104093825, LOC104093826, LOC104093835, LOC104093926, LOC104093931, LOC104093944, LOC104093949, LOC104094031, LOC104094085, LOC104094094, LOC104094145,
LOC104094174, LOC104094196, LOC104094207, LOC104094219, LOC104094280, LOC104094318, LOC104094372, LOC104094429, LOC104094448, LOC104094469, LOC104094479, LOC104094480, LOC104094499, LOC104094514, LOC104094564, LOC104094607, LOC104094614, LOC104094634, LOC104094666, LOC104094706, LOC104094707, LOC104094717, LOC104094722, LOC104094725, LOC104094757,
LOC104094761, LOC104094777, LOC104094779, LOC104094782, LOC104094845, LOC104094874, LOC104094875, LOC104094895, LOC104094905, LOC104094932, LOC104094945, LOC104094970, LOC104094983, LOC104095046, LOC104095051, LOC104095064, LOC104095122, LOC104095182, LOC104095185, LOC104095186, LOC104095190, LOC104095451, LOC104095510, LOC104095524, LOC104095535,
LOC104095577, LOC104095586, LOC104095596, LOC104095625, LOC104095632, LOC104095666, LOC104095707, LOC104095769, LOC104095791, LOC104095802, LOC104095807, LOC104095835, LOC104095893, LOC104095918, LOC104095924, LOC104095996, LOC104096045, LOC104096048, LOC104096051, LOC104096054, LOC104096110, LOC104096139, LOC104096140, LOC104096296, LOC104096340,
LOC104096350, LOC104096372, LOC104096389, LOC104096427, LOC104096486, LOC104096497, LOC104096561, LOC104096573, LOC104096587, LOC104096589, LOC104096628, LOC104096705, LOC104096729, LOC104096730, LOC104096827, LOC104096845, LOC104096957, LOC104096963, LOC104096966, LOC104096967, LOC104096986, LOC104097004, LOC104097007, LOC104097017, LOC104097025,
LOC104097043, LOC104097097, LOC104097111, LOC104097211, LOC104097223, LOC104097225, LOC104097251, LOC104097266, LOC104097273, LOC104097311, LOC104097340, LOC104097379, LOC104097465, LOC104097468, LOC104097530, LOC104097630, LOC104097684, LOC104097709, LOC104097721, LOC104097731, LOC104097741, LOC104097796, LOC104097815, LOC104097833, LOC104097868,
LOC104097880, LOC104097925, LOC104097952, LOC104097982, LOC104098006, LOC104098008, LOC104098015, LOC104098041, LOC104098047, LOC104098072, LOC104098266, LOC104098286, LOC104098296, LOC104098309, LOC104098330, LOC104098370, LOC104098394, LOC104098438, LOC104098452, LOC104098473, LOC104098571, LOC104098608, LOC104098701, LOC104098719, LOC104098777,
LOC104098791, LOC104098890, LOC104098913, LOC104098920, LOC104099052, LOC104099075, LOC104099088, LOC104099103, LOC104099156, LOC104099160, LOC104099175, LOC104099186, LOC104099221, LOC104099228, LOC104099250, LOC104099254, LOC104099259, LOC104099263, LOC104099327, LOC104099342, LOC104099400, LOC104099406, LOC104099421, LOC104099583, LOC104099700,
LOC104099725, LOC104099770, LOC104099805, LOC104099823, LOC104099844, LOC104099876, LOC104099912, LOC104099978, LOC104100044, LOC104100126, LOC104100132, LOC104100233, LOC104100252, LOC104100339, LOC104100387, LOC104100425, LOC104100459, LOC104100460, LOC104100533, LOC104100546, LOC104100579, LOC104100598, LOC104100612, LOC104100613, LOC104100629,
LOC104100773, LOC104100805, LOC104100827, LOC104100833, LOC104100874, LOC104100964, LOC104100965, LOC104101001, LOC104101127, LOC104101148, LOC104101164, LOC104101191, LOC104101208, LOC104101257, LOC104101265, LOC104101266, LOC104101296, LOC104101314, LOC104101326, LOC104101345, LOC104101405, LOC104101414, LOC104101416, LOC104101433, LOC104101438,
LOC104101454, LOC104101494, LOC104101565, LOC104101617, LOC104101635, LOC104101685, LOC104101687, LOC104101720, LOC104101725, LOC104101736, LOC104101740, LOC104101778, LOC104101890, LOC104101939, LOC104102021, LOC104102096, LOC104102137, LOC104102188, LOC104102194, LOC104102218, LOC104102247, LOC104102303, LOC104102327, LOC104102347, LOC104102368,
LOC104102444, LOC104102464, LOC104102492, LOC104102508, LOC104102532, LOC104102543, LOC104102544, LOC104102554, LOC104102590, LOC104102635, LOC104102662, LOC104102673, LOC104102676, LOC104102703, LOC104102715, LOC104102716, LOC104102725, LOC104102738, LOC104102743, LOC104102773, LOC104102803, LOC104102841, LOC104102869, LOC104102873, LOC104102912,
LOC104102956, LOC104102969, LOC104103022, LOC104103031, LOC104103046, LOC104103059, LOC104103068, LOC104103072, LOC104103073, LOC104103138, LOC104103146, LOC104103159, LOC104103162, LOC104103199, LOC104103247, LOC104103274, LOC104103295, LOC104103525, LOC104103534, LOC104103554, LOC104103557, LOC104103637, LOC104103644, LOC104103645, LOC104103646,
LOC104103667, LOC104103726, LOC104103791, LOC104103807, LOC104103820, LOC104103859, LOC104103874, LOC104103965, LOC104103977, LOC104104009, LOC104104065, LOC104104076, LOC104104085, LOC104104114, LOC104104135, LOC104104148, LOC104104165, LOC104104194, LOC104104224, LOC104104315, LOC104104333, LOC104104386, LOC104104561, LOC104104583, LOC104104634,
LOC104104644, LOC104104716, LOC104104792, LOC104104808, LOC104104879, LOC104104918, LOC104104929, LOC104104931, LOC104104960, LOC104104979, LOC104104983, LOC104104984, LOC104105003, LOC104105005, LOC104105009, LOC104105092, LOC104105107, LOC104105311, LOC104105312, LOC104105379, LOC104105410, LOC104105453, LOC104105482, LOC104105484, LOC104105538,
LOC104105559, LOC104105566, LOC104105578, LOC104105580, LOC104105590, LOC104105645, LOC104105668, LOC104105684, LOC104105690, LOC104105713, LOC104105724, LOC104105725, LOC104105759, LOC104105780, LOC104105794, LOC104105864, LOC104105906, LOC104105929, LOC104105937, LOC104105995, LOC104105996, LOC104106011, LOC104106028, LOC104106190, LOC104106218,
LOC104106224, LOC104106247, LOC104106261, LOC104106263, LOC104106267, LOC104106293, LOC104106294, LOC104106307, LOC104106308, LOC104106330, LOC104106336, LOC104106378, LOC104106386, LOC104106429, LOC104106470, LOC104106488, LOC104106492, LOC104106545, LOC104106594, LOC104106600, LOC104106628, LOC104106676, LOC104106733, LOC104106742, LOC104106756,
LOC104106811, LOC104106846, LOC104106913, LOC104106966, LOC104107114, LOC104107135, LOC104107145, LOC104107180, LOC104107201, LOC104107225, LOC104107227, LOC104107229, LOC104107243, LOC104107296, LOC104107305, LOC104107325, LOC104107330, LOC104107331, LOC104107351, LOC104107416, LOC104107434, LOC104107543, LOC104107615, LOC104107625, LOC104107713,
LOC104107718, LOC104107741, LOC104107800, LOC104107802, LOC104107822, LOC104107908, LOC104107910, LOC104107923, LOC104107933, LOC104107976, LOC104107980, LOC104108006, LOC104108007, LOC104108008, LOC104108027, LOC104108056, LOC104108081, LOC104108084, LOC104108105, LOC104108199, LOC104108201, LOC104108226, LOC104108262, LOC104108351, LOC104108417,
LOC104108456, LOC104108532, LOC104108546, LOC104108728, LOC104108753, LOC104108770, LOC104108780, LOC104108798, LOC104108809, LOC104108815, LOC104108818, LOC104108836, LOC104108845, LOC104108918, LOC104108986, LOC104109059, LOC104109087, LOC104109107, LOC104109128, LOC104109151, LOC104109164, LOC104109199, LOC104109233, LOC104109257, LOC104109258,
LOC104109269, LOC104109281, LOC104109301, LOC104109336, LOC104109364, LOC104109415, LOC104109466, LOC104109541, LOC104109601, LOC104109603, LOC104109630, LOC104109631, LOC104109642, LOC104109788, LOC104109812, LOC104109886, LOC104109953, LOC104109985, LOC104109996, LOC104110032, LOC104110051, LOC104110054, LOC104110084, LOC104110113, LOC104110114,
LOC104110188, LOC104110191, LOC104110270, LOC104110366, LOC104110382, LOC104110464, LOC104110487, LOC104110552, LOC104110586, LOC104110588, LOC104110606, LOC104110633, LOC104110761, LOC104110793, LOC104110801, LOC104110809, LOC104110860, LOC104110867, LOC104110871, LOC104110884, LOC104110893, LOC104110920, LOC104110930, LOC104110933, LOC104110939,
LOC104110941, LOC104110986, LOC104111044, LOC104111067, LOC104111080, LOC104111107, LOC104111122, LOC104111138, LOC104111142, LOC104111147, LOC104111152, LOC104111155, LOC104111170, LOC104111233, LOC104111270, LOC104111303, LOC104111342, LOC104111347, LOC104111349, LOC104111421, LOC104111462, LOC104111560, LOC104111566, LOC104111591, LOC104111620,
LOC104111669, LOC104111689, LOC104111700, LOC104111752, LOC104111755, LOC104111833, LOC104111855, LOC104111857, LOC104111940, LOC104111954, LOC104111962, LOC104112000, LOC104112012, LOC104112046, LOC104112053, LOC104112054, LOC104112111, LOC104112128, LOC104112133, LOC104112162, LOC104112218, LOC104112309, LOC104112326, LOC104112353, LOC104112404,
LOC104112441, LOC104112466, LOC104112489, LOC104112518, LOC104112568, LOC104112572, LOC104112595, LOC104112601, LOC104112602, LOC104112617, LOC104112619, LOC104112652, LOC104112759, LOC104112811, LOC104112822, LOC104112874, LOC104112895, LOC104112991, LOC104113059, LOC104113069, LOC104113121, LOC104113200, LOC104113203, LOC104113234, LOC104113235,
LOC104113275, LOC104113282, LOC104113374, LOC104113441, LOC104113469, LOC104113498, LOC104113593, LOC104113629, LOC104113634, LOC104113849, LOC104113850, LOC104113857, LOC104113880, LOC104113910, LOC104113914, LOC104113927, LOC104113932, LOC104113941, LOC104113949, LOC104113952, LOC104113969, LOC104113974, LOC104113988, LOC104114059, LOC104114100,
LOC104114131, LOC104114186, LOC104114192, LOC104114213, LOC104114250, LOC104114317, LOC104114350, LOC104114389, LOC104114438, LOC104114452, LOC104114457, LOC104114476, LOC104114497, LOC104114498, LOC104114538, LOC104114582, LOC104114586, LOC104114598, LOC104114617, LOC104114624, LOC104114661, LOC104114672, LOC104114675, LOC104114732, LOC104114820,
LOC104114918, LOC104114934, LOC104114940, LOC104114978, LOC104114999, LOC104115011, LOC104115024, LOC104115044, LOC104115133, LOC104115137, LOC104115143, LOC104115157, LOC104115181, LOC104115182, LOC104115206, LOC104115209, LOC104115273, LOC104115278, LOC104115373, LOC104115383, LOC104115404, LOC104115430, LOC104115472, LOC104115481, LOC104115506,
LOC104115544, LOC104115576, LOC104115597, LOC104115623, LOC104115659, LOC104115669, LOC104115730, LOC104115743, LOC104115768, LOC104115780, LOC104115786, LOC104115796, LOC104115821, LOC104115826, LOC104115905, LOC104115910, LOC104115923, LOC104115932, LOC104115955, LOC104115970, LOC104116031, LOC104116051, LOC104116082, LOC104116087, LOC104116109,
LOC104116127, LOC104116190, LOC104116238, LOC104116241, LOC104116252, LOC104116381, LOC104116401, LOC104116402, LOC104116410, LOC104116432, LOC104116451, LOC104116506, LOC104116585, LOC104116607, LOC104116633, LOC104116638, LOC104116681, LOC104116740, LOC104116744, LOC104116771, LOC104116772, LOC104116941, LOC104116957, LOC104116974, LOC104116992,
LOC104117008, LOC104117009, LOC104117017, LOC104117068, LOC104117074, LOC104117102, LOC104117104, LOC104117176, LOC104117187, LOC104117224, LOC104117234, LOC104117260, LOC104117325, LOC104117411, LOC104117412, LOC104117438, LOC104117481, LOC104117518, LOC104117580, LOC104117601, LOC104117622, LOC104117707, LOC104117732, LOC104117734, LOC104117739,
LOC104117742, LOC104117755, LOC104117824, LOC104117887, LOC104117889, LOC104117910, LOC104117995, LOC104118003, LOC104118005, LOC104118093, LOC104118140, LOC104118192, LOC104118206, LOC104118239, LOC104118266, LOC104118349, LOC104118352, LOC104118364, LOC104118381, LOC104118435, LOC104118512, LOC104118525, LOC104118603, LOC104118611, LOC104118634,
LOC104118646, LOC104118648, LOC104118659, LOC104118677, LOC104118703, LOC104118824, LOC104118881, LOC104118885, LOC104118888, LOC104118968, LOC104118970, LOC104119025, LOC104119038, LOC104119098, LOC104119108, LOC104119170, LOC104119193, LOC104119212, LOC104119306, LOC104119308, LOC104119324, LOC104119349, LOC104119441, LOC104119467, LOC104119471,
LOC104119506, LOC104119564, LOC104119591, LOC104119596, LOC104119718, LOC104119751, LOC104119752, LOC104119763, LOC104119776, LOC104119778, LOC104119811, LOC104119815, LOC104119844, LOC104119851, LOC104119854, LOC104119892, LOC104119934, LOC104119937, LOC104119961, LOC104119969, LOC104120000, LOC104120029, LOC104120056, LOC104120107, LOC104120135,
LOC104120233, LOC104120245, LOC104120283, LOC104120314, LOC104120324, LOC104120336, LOC104120346, LOC104120365, LOC104120416, LOC104120479, LOC104120486, LOC104120489, LOC104120501, LOC104120531, LOC104120534, LOC104120543, LOC104120628, LOC104120634, LOC104120673, LOC104120693, LOC104120719, LOC104120741, LOC104120742, LOC104120751, LOC104120763,
LOC104120774, LOC104120775, LOC104120808, LOC104120865, LOC104120885, LOC104120949, LOC104120950, LOC104120959, LOC104121022, LOC104121047, LOC104121093, LOC104121105, LOC104121125, LOC104121153, LOC104121303, LOC104121316, LOC104121367, LOC104121431, LOC104121441, LOC104121494, LOC104121518, LOC104121529, LOC104121531, LOC104121546, LOC104121554,
LOC104121559, LOC104121571, LOC104121599, LOC104121657, LOC104121665, LOC104121667, LOC104121708, psaI, rpl16, TRNAC-GCA, TRNAE-CUC, TRNAG-CCC, TRNAG-UCC, TRNAH-GUG, TRNAK-CUU, TRNAK-UUU, TRNAL-UAA, TRNAS-AGA, TRNAS-GCU, TRNAV-AAC, TRNAV-CAC

Regulon: LOC104087644 targets
